Amino acid metabolism > biosynthesis > aspartate family > aspartate-derived amino acids > methionine > L-homocysteine S-methyltransferase activities > methyl-tetrahydrofolate-dependent methionine synthase
Oryza sativa Kitaake, MapMan bin assignment (PLAZA 5.0)

Identifier: 4.1.2.2.6.2.1
Parent bin: Amino acid metabolism > biosynthesis > aspartate family > aspartate-derived amino acids > methionine > L-homocysteine S-methyltransferase activities

Genes assigned to this bin (2):
- OsKitaake12g217500
- OsKitaake12g217600
